Organism: Methanosarcina siciliae T4/M. Proteins placed by automatic annotation (unreviewed entries).

Member: cysteine desulfurase (EC 2.8.1.7). Genes: iscS (MSSIT_2343, A0A0E3P5U1), iscS (MSSIT_2506, A0A0E3P650)
  (sulfur carrier)-H + L-cysteine = (sulfur carrier)-SH + L-alanine [RHEA:43892]

Pathway: iron-sulfur cluster biosynthesis (cofactor biosynthesis) in Methanosarcina siciliae T4/M.
